Organism: Mycobacterium heckeshornense. Proteins placed by automatic annotation (unreviewed entries).

Sub-pathway: ppGpp from GTP
Step 1 of 2: GTP diphosphokinase (EC 2.7.6.5). Genes: relA (MHEC_30530, A0A2G8B6Y8)
  GTP + ATP = guanosine 3'-diphosphate 5'-triphosphate + AMP [RHEA:22088]

Pathway: ppGpp biosynthesis (purine metabolism) in Mycobacterium heckeshornense.
